L-leucine biosynthesis in Brevundimonas aurantiaca

Class: Amino-acid biosynthesis. Proteins placed by automatic annotation (unreviewed entries).

Sub-pathway: L-leucine from 3-methyl-2-oxobutanoate
Step 2 of 4: 3-isopropylmalate dehydratase (EC 4.2.1.33). Genes: leuC (GGQ93_002115, A0A7W9F8S1), GGQ93_002116 (A0A7W9FAH0)
  (2R,3S)-3-isopropylmalate = (2S)-2-isopropylmalate [RHEA:32287]
Step 3 of 4: 3-isopropylmalate dehydrogenase (EC 1.1.1.85). Genes: leuB (GGQ93_002117, A0A7W9FAS9)
  (2R,3S)-3-isopropylmalate + NAD(+) = 4-methyl-2-oxopentanoate + CO2 + NADH [RHEA:32271]
Step 4 of 4: branched-chain-amino-acid transaminase (EC 2.6.1.42). Genes: ilvE (GGQ93_000474, A0A7W9C4T5)
  L-isoleucine + 2-oxoglutarate = (S)-3-methyl-2-oxopentanoate + L-glutamate [RHEA:24801]
  L-leucine + 2-oxoglutarate = 4-methyl-2-oxopentanoate + L-glutamate [RHEA:18321]
  L-valine + 2-oxoglutarate = 3-methyl-2-oxobutanoate + L-glutamate [RHEA:24813]
